One subsystem of KBase model GCF_000024165.1, a genome-scale metabolic model of Candidatus Accumulibacter phosphatis: 5 reactions and 3 genes.
The model file names no subsystems; reactions are grouped by the subsystem or pathway that their identifiers have in BiGG, VMH, KEGG or MetaCyc, so a group may be only a fragment of its pathway.

reaction | equation | compartment | EC | gene rule | PMID
maltose glucohydrolase | H2O + Maltose => 2 D-Glucose | cytosol | 3.2.1.20 | CAP2UW1_RS14945 | -
Amylomaltase (maltotetraose) | Maltose + Maltotetraose <=> D-Glucose + Maltopentaose | cytosol | 2.4.1.25, 2.4.1.8, 3.2.1.20 | CAP2UW1_RS07535 | -
Amylomaltase (maltopentaose) | Maltose + Maltopentaose <=> D-Glucose + Maltohexaose | cytosol | 2.4.1.25, 2.4.1.8, 3.2.1.20 | CAP2UW1_RS07535 | -
Amylomaltase (maltotriose) | Maltose + Amylotriose <=> D-Glucose + Maltotetraose | cytosol | 2.4.1.25, 2.4.1.8, 3.2.1.20 | CAP2UW1_RS07535 | -
ATP:alpha-D-glucose-1-phosphate adenylyltransferase | ATP + Glucose-1-phosphate <=> PPi + ADPglucose | cytosol | 2.7.7.27 | CAP2UW1_RS10565 | -

Subsystem: Starch and sucrose metabolism